Carbohydrates and related molecules in Nitrosococcus watsonii C 113
Subsystem of EMBL GEMs Nitrosococcus watsonii C 113, a genome-scale metabolic model of Nitrosococcus watsonii C 113. It holds 4 reactions and 3 genes.
The model file names no subsystems; reactions are grouped by the subsystem or pathway that their identifiers have in BiGG, VMH, KEGG or MetaCyc, so a group may be only a fragment of its pathway.

1. Aldehyde dehydrogenase  propanal  NAD
   H2O + Nicotinamide adenine dinucleotide + Propanal => 2 H+ + Nicotinamide adenine dinucleotide - reduced + Propionate (n-C3:0)  (cytosol)
   Genes: WP_083781470.1

2. Glyoxalate carboligase, EC 4.1.1.47
   2 Glyoxylate + H+ => CO2 + 2 Hydroxy 3 oxopropanoate  (cytosol)
   Genes: WP_013221478.1

3. 2 hydroxy 3 oxopropionate reductase  NAD, EC 1.1.1, 1.1.1.60
   (R)-Glycerate + Nicotinamide adenine dinucleotide <=> H+ + Nicotinamide adenine dinucleotide - reduced + 2 Hydroxy 3 oxopropanoate  (cytosol)

4. Methyl cis aconitase
   2-Methylcitrate <=> Methylisocitrate  (cytosol)
   Genes: WP_013219931.1